D-myo-inositol-5-phosphate metabolism

Organism: Camptotheca acuminata
Source: CacuminataCyc enzyme list, placed on PMN pathways by enzyme name (computationally predicted pathway/genome database)

Identifier: PWY-6367
Pathway class: Cyclitol Biosynthesis; Phospholipid Biosynthesis
Linked pathways: 1-phosphatidyl-1D-myo-inositol 3,5-bisphosphate -> 3-phosphoinositide biosynthesis; D-myo-inositol (1,4,5)-trisphosphate -> D-myo-inositol (1,4,5)-trisphosphate degradation -> D-myo-inositol (1,3,4)-trisphosphate biosynthesis
Evidence in the reference record: experimental
References: PMID 18774718

Summary (from the reference record of this pathway):
General Background myo-Inositol-containing phospholipids play an important role in the control of cellular functions within eukaryotic cells, being part of the intracellular signal transductions pathways from various regulators, including hormones, neurotransmitters, growth factors, and serum [PMID 164246]. When these regulators interact with their receptors in cell membranes, they induce the hydrolysis of certain phosphoinositides to produce second messenger molecules. phosphatidylinositol 5-phosphate was discovered in 1997 in mammalian fibroblasts as a source for phosphatidylinositol 4,5-bisphosphate [PMID 9367159], and is still considered the least-characterized member of the phosphoinositol family. It is believed to play a role as a regulator of membrane trafficking [PMID 18774718]. The best established pathway for the synthesis of phosphatidylinositol 5-phosphate is the dephosphorylation of 1-phosphatidyl-1D-myo-inositol 3,5-bisphosphate, catalyzed by a number of myotubularin-related phosphatases, such as MTMR3 [PMID 11676921] and MTMR14 [PMID 17008356]. Another source for the compound is the removal of the 4-phosphate group from a 1-phosphatidyl-1D-myo-inositol 4,5-bisphosphate by either of two dedicated phsphatases, encoded by TMEM55A and TMEM55B [PMID 16365287]. It has been shown that phosphatidylinositol 5-phosphate is phosphorylated to a 1-phosphatidyl-1D-myo-inositol 4,5-bisphosphate by phosphatidylinositol-5-phosphate 4-kinase, encoded by PIP4K2A [PMID 9367159]. However, the concentration of phosphatidylinositol 5-phosphate in the cell is very low (about 2% of phosphatidylinositol 4-phosphate), and thus it is unlikely that its main role is as a source of a 1-phosphatidyl-1D-myo-inositol 4,5-bisphosphate biosynthesis. However, the exact role of this compound in the cell is still unknown.

Reaction steps:
1. a 1-phosphatidyl-1D-myo-inositol 4,5-bisphosphate + H2O => a 1-phosphatidyl-1D-myo-inositol 5-phosphate + phosphate (EC 3.1.3.78; RXN-9779)
   no enzyme is linked to this step in the database
   follows step 3
2. 1-phosphatidyl-1D-myo-inositol 3,5-bisphosphate + H2O => a 1-phosphatidyl-1D-myo-inositol 5-phosphate + phosphate (EC 3.1.3.95; RXN-10958)
   enzyme: phosphatidylinositol-3,5-bisphosphate 3-phosphatase, encoded by CACGENE00331
3. a 1-phosphatidyl-1D-myo-inositol 5-phosphate + ATP => a 1-phosphatidyl-1D-myo-inositol 4,5-bisphosphate + ADP + H+ (EC 2.7.1.149; 2.7.1.149-RXN)
   no enzyme is linked to this step in the database
   follows step 1
4. a 1-phosphatidyl-1D-myo-inositol 4,5-bisphosphate + H2O => a 1,2-diacyl-sn-glycerol + D-myo-inositol (1,4,5)-trisphosphate + H+ (EC 3.1.4.11; 3.1.4.11-RXN)
   enzyme: 1-phosphatidylinositol-4,5-bisphosphate phosphodiesterase, encoded by CACGENE26429, CACGENE10281, CACGENE15198, CACGENE15200, CACGENE19957, CACGENE21841, CACGENE04414, CACGENE24939

Genes (9): CACGENE00331, CACGENE26429, CACGENE10281, CACGENE15198, CACGENE15200, CACGENE19957, CACGENE21841, CACGENE04414, CACGENE24939
